Organism: Utricularia gibba
Source: MapMan bin assignment (PLAZA 5.0)

Regulatory factor (2):
unitig_0.g5, unitig_46.g18468

Regulatory factor (5):
unitig_62.g23801, unitig_52.g17062, unitig_62.g23766, unitig_62.g23782, unitig_748.g8645

MapMan bin: Photosynthesis > photophosphorylation > photosystem II > photosynthetic acclimation > thylakoid grana stacking
Identifier: 1.1.1.5.4
Parent bin: Photosynthesis > photophosphorylation > photosystem II > photosynthetic acclimation
Child terms with annotated genes: Photosynthesis > photophosphorylation > photosystem II > photosynthetic acclimation > thylakoid grana stacking > regulatory factor (RIQ) (2); Photosynthesis > photophosphorylation > photosystem II > photosynthetic acclimation > thylakoid grana stacking > regulatory factor (CURT) (5)
